Vesicle trafficking > exocytic trafficking > exocytosis regulation > Exocyst-associated SCD complex > component SCD2
Cardamine hirsuta, MapMan bin assignment (PLAZA 5.0)

Identifier: 22.5.2.1.2
Parent bin: Vesicle trafficking > exocytic trafficking > exocytosis regulation > Exocyst-associated SCD complex

Genes assigned to this bin (4):
CARHR157670, CARHR079320, CARHR232460, CARHR200190
